RNA processing > mRNA silencing > miRNA pathway > DCL1-HYL1 miRNA biogenesis complex > component SERRATE
Triticum aestivum, MapMan bin assignment (PLAZA 5.0)

Identifier: 16.9.2.1.3
Parent bin: RNA processing > mRNA silencing > miRNA pathway > DCL1-HYL1 miRNA biogenesis complex

Genes assigned to this bin (9):
LOC123133821 LOC123143804 LOC123148690 LOC123151521 LOC123156388 LOC123162886 LOC123168999 LOC123171254 TraesCS6A03G0279900
